A KEGG organism pathway
Organism: Thermodesulfatator indicus (Prokaryotes > Bacteria > Thermodesulfobacteriota > Thermodesulfatator)
Genes are placed on KEGG's reference pathway by orthology. The organism may not use every step.

Reaction sequence 1 (genes listed for only part of it):
1) UDP-N-acetyl-alpha-D-glucosamine => UDP-3-O-(3-hydroxytetradecanoyl)-N-acetylglucosamine. (3R)-3-Hydroxytetradecanoyl-[acyl-carrier protein] + UDP-N-acetyl-alpha-D-glucosamine <=> Acyl-carrier protein + UDP-3-O-(3-hydroxytetradecanoyl)-N-acetylglucosamine (R04567, EC 2.3.1.129). Catalysed by UDP-N-acetylglucosamine acyltransferase: Thein_1519.
2) UDP-3-O-(3-hydroxytetradecanoyl)-N-acetylglucosamine => UDP-3-O-(3-hydroxytetradecanoyl)-D-glucosamine. UDP-3-O-(3-hydroxytetradecanoyl)-N-acetylglucosamine + H2O <=> UDP-3-O-(3-hydroxytetradecanoyl)-D-glucosamine + Acetate (R04587, EC 3.5.1.108). Catalysed by UDP-3-O-[3-hydroxymyristoyl] N-acetylglucosamine deacetylase: Thein_0988.
3) UDP-3-O-(3-hydroxytetradecanoyl)-D-glucosamine => UDP-2,3-bis(3-hydroxytetradecanoyl)glucosamine. UDP-3-O-(3-hydroxytetradecanoyl)-D-glucosamine + (3R)-3-Hydroxytetradecanoyl-[acyl-carrier protein] <=> UDP-2,3-bis(3-hydroxytetradecanoyl)glucosamine + Acyl-carrier protein (R04550, EC 2.3.1.191). Catalysed by UDP-3-O-[3-hydroxymyristoyl] glucosamine N-acyltransferase: Thein_1517.
4) UDP-2,3-bis(3-hydroxytetradecanoyl)glucosamine => Lipid X. UDP-2,3-bis(3-hydroxytetradecanoyl)glucosamine + H2O <=> UMP + Lipid X (R04549, EC 3.6.1.54). Catalysed by UDP-2,3-diacylglucosamine hydrolase: Thein_1520.
5) UDP-2,3-bis(3-hydroxytetradecanoyl)glucosamine + Lipid X => Lipid A disaccharide. UDP-2,3-bis(3-hydroxytetradecanoyl)glucosamine + Lipid X <=> UDP + Lipid A disaccharide (R04606, EC 2.4.1.182). Catalysed by lipid-A-disaccharide synthase: Thein_1522.
6) Lipid A disaccharide => 2,3,2'3'-Tetrakis(3-hydroxytetradecanoyl)-D-glucosaminyl-1,6-beta-D-glucosamine 1,4'-bisphosphate. ATP + Lipid A disaccharide <=> ADP + 2,3,2'3'-Tetrakis(3-hydroxytetradecanoyl)-D-glucosaminyl-1,6-beta-D-glucosamine 1,4'-bisphosphate (R04657, EC 2.7.1.130). Catalysed by tetraacyldisaccharide 4'-kinase: Thein_1679.
7) 2,3,2'3'-Tetrakis(3-hydroxytetradecanoyl)-D-glucosaminyl-1,6-beta-D-glucosamine 1,4'-bisphosphate => 3-Deoxy-D-manno-octulosonyl-lipid IV(A). 2,3,2'3'-Tetrakis(3-hydroxytetradecanoyl)-D-glucosaminyl-1,6-beta-D-glucosamine 1,4'-bisphosphate + CMP-3-deoxy-D-manno-octulosonate <=> 3-Deoxy-D-manno-octulosonyl-lipid IV(A) + CMP (R04658, EC 2.4.99.12). Catalysed by 3-deoxy-D-manno-octulosonic-acid transferase: Thein_0083, Thein_0152.
8) 3-Deoxy-D-manno-octulosonyl-lipid IV(A) => KDO2-lipid IVA. 3-Deoxy-D-manno-octulosonyl-lipid IV(A) + CMP-3-deoxy-D-manno-octulosonate <=> KDO2-lipid IVA + CMP (R05074, EC 2.4.99.13). Catalysed by 3-deoxy-D-manno-octulosonic-acid transferase: Thein_0083, Thein_0152.
9) KDO2-lipid IVA => Lauroyl-KDO2-lipid IV(A). Reaction R05146. No gene is listed for this step.
10) Lauroyl-KDO2-lipid IV(A) => KDO2-lipid A. Reaction R05075. No gene is listed for this step.

Further reactions:
D-Arabinose 5-phosphate => 3-Deoxy-D-manno-octulosonate 8-phosphate. 3-Deoxy-D-manno-octulosonate 8-phosphate + Orthophosphate <=> Phosphoenolpyruvate + D-Arabinose 5-phosphate + H2O (R03254, EC 2.5.1.55). Catalysed by 2-dehydro-3-deoxyphosphooctonate aldolase (KDO 8-P synthase): Thein_1397.
3-Deoxy-D-manno-octulosonate 8-phosphate => 3-Deoxy-D-manno-octulosonate. 3-Deoxy-D-manno-octulosonate 8-phosphate + H2O <=> 3-Deoxy-D-manno-octulosonate + Orthophosphate (R03350, EC 3.1.3.45). Catalysed by 3-deoxy-D-manno-octulosonate 8-phosphate phosphatase (KDO 8-P phosphatase): Thein_1398.
3-Deoxy-D-manno-octulosonate => CMP-3-deoxy-D-manno-octulosonate. CTP + 3-Deoxy-D-manno-octulosonate <=> Diphosphate + CMP-3-deoxy-D-manno-octulosonate (R03351, EC 2.7.7.38). Catalysed by 3-deoxy-manno-octulosonate cytidylyltransferase (CMP-KDO synthetase): Thein_0996.
Sedoheptulose 7-phosphate <=> D-glycero-beta-D-manno-Heptose 7-phosphate (R05645, EC 5.3.1.28). Catalysed by D-sedoheptulose 7-phosphate isomerase: Thein_0867.
D-glycero-beta-D-manno-Heptose 7-phosphate => D-glycero-beta-D-manno-Heptose 1,7-bisphosphate. ATP + D-glycero-beta-D-manno-Heptose 7-phosphate <=> ADP + D-glycero-beta-D-manno-Heptose 1,7-bisphosphate (R05646, EC 2.7.1.167). Catalysed by D-glycero-beta-D-manno-heptose-7-phosphate kinase: Thein_0601.
D-glycero-beta-D-manno-Heptose 1,7-bisphosphate => D-glycero-beta-D-manno-Heptose 1-phosphate. D-glycero-beta-D-manno-Heptose 1,7-bisphosphate + H2O <=> D-glycero-beta-D-manno-Heptose 1-phosphate + Orthophosphate (R05647, EC 3.1.3.82). Catalysed by D-glycero-D-manno-heptose 1,7-bisphosphate phosphatase: Thein_1312.
D-glycero-beta-D-manno-Heptose 1-phosphate => ADP-D-glycero-beta-D-manno-heptose. ATP + D-glycero-beta-D-manno-Heptose 1-phosphate <=> Diphosphate + ADP-D-glycero-beta-D-manno-heptose (R05644, EC 2.7.7.70). Catalysed by D-glycero-beta-D-manno-heptose 1-phosphate adenylyltransferase: Thein_1023.
Sedoheptulose 7-phosphate <=> D-glycero-alpha-D-manno-Heptose 7-phosphate (R09769, EC 5.3.1.28). Catalysed by D-sedoheptulose 7-phosphate isomerase: Thein_0867.
D-glycero-alpha-D-manno-Heptose 1,7-bisphosphate => D-glycero-alpha-D-manno-Heptose 1-phosphate. D-glycero-alpha-D-manno-Heptose 1,7-bisphosphate + H2O <=> D-glycero-alpha-D-manno-Heptose 1-phosphate + Orthophosphate (R09771, EC 3.1.3.83). Catalysed by D-glycero-D-manno-heptose 1,7-bisphosphate phosphatase: Thein_1312.
D-Arabinose 5-phosphate <=> D-Ribulose 5-phosphate (R01530, EC 5.3.1.13). Catalysed by arabinose-5-phosphate isomerase: Thein_1279.
3-Deoxy-D-manno-octulosonyl-lipid IV(A) + CMP-3-deoxy-D-manno-octulosonate <=> Di[3-deoxy-D-manno-octulosonyl]-lipid IV(A) + CMP (R06285, EC 2.4.99.13). Catalysed by 3-deoxy-D-manno-octulosonic-acid transferase: Thein_0083, Thein_0152.

Other genes on the map:
Thein_1311: lipopolysaccharide heptosyltransferase I [K02841; EC 2.4.99.23]
Thein_1313: lipopolysaccharide heptosyltransferase II [K02843; EC 2.4.99.24]
Thein_0691: O-antigen polymerase [K02847; EC 2.4.99.26]

The pathway described above: Lipopolysaccharide biosynthesis - Thermodesulfatator indicus
KEGG pathway tid00540
Class: Metabolism > Glycan biosynthesis and metabolism

Lipopolysaccharide (LPS) is the major component of the outer membrane of Gram-negative bacteria consisting of three domains: a hydrophobic anchor called lipid A, a non-repeating core oligosaccharide (OS) and a repetitive glycan polymer called O-antigen or O-polysaccharide (O-PS). The enzymes for the biosynthesis of lipid A are well conserved among Gram-negative bacterial species. The core OS connecting lipid A with O-antigen is divided into inner and outer parts. Five core types, K-12 and R1-R4, are identified in Escherichia coli, with the common inner part composed of Kdo (ketodeoxyoctulosonic acid) and Hep (heptose) residues and the outer part made of various sugar residues. O-antigen is the most variable part used for serotyping of pathogenic Escherichia coli, where about 170 types are known. All three domains are involved in toxicity, pathogenicity, antimicrobial resistance and other activities.
